Pathway: Tyrosine metabolism - Microplitis demolitor
KEGG pathway mdl00350
Organism: Microplitis demolitor (Eukaryotes > Animals > Insects > Hymenoptera)
The steps and any description are KEGG's general ones. This genome's genes are matched to them by orthology.
Class: Metabolism > Amino acid metabolism

Tyrosine degradation, tyrosine => homogentisate (module M00044, complete in this genome):
(1) L-Tyrosine <=> 3-(4-Hydroxyphenyl)pyruvate. L-Tyrosine + 2-Oxoglutarate <=> 3-(4-Hydroxyphenyl)pyruvate + L-Glutamate (R00734, EC 2.6.1.1, 2.6.1.5). Catalysed by tyrosine aminotransferase: Tat (103570948); aspartate aminotransferase, cytoplasmic: Got1 (103573801); aspartate aminotransferase, mitochondrial: Got2 (103576865).
(2) 3-(4-Hydroxyphenyl)pyruvate => Homogentisate. 3-(4-Hydroxyphenyl)pyruvate + Oxygen <=> Homogentisate + CO2 (R02521, EC 1.13.11.27). Catalysed by 4-hydroxyphenylpyruvate dioxygenase: Hpd (103579619).
(3) Homogentisate => 4-Maleylacetoacetate. Homogentisate + Oxygen <=> 4-Maleylacetoacetate (R02519, EC 1.13.11.5). Catalysed by homogentisate 1,2-dioxygenase: hgo (103570093).
(4) 4-Maleylacetoacetate <=> 4-Fumarylacetoacetate (R03181, EC 5.2.1.2). Catalysed by maleylacetoacetate isomerase: 103576702.
(5) 4-Fumarylacetoacetate => Acetoacetate + Fumarate. Acetoacetate + Fumarate <=> 4-Fumarylacetoacetate + H2O (R01364, EC 3.7.1.2). Catalysed by fumarylacetoacetase: Faa (103576363).

Catecholamine biosynthesis, tyrosine => dopamine => noradrenaline => adrenaline (module M00042, partly present):
(1) L-Tyrosine => 3,4-Dihydroxy-L-phenylalanine. L-Tyrosine + Oxygen <=> 3,4-Dihydroxy-L-phenylalanine + H2O (R00731, EC 1.14.18.1). Catalysed by tyrosinase: PPO (103580022). Alternatively: Tetrahydrobiopterin + L-Tyrosine + Oxygen <=> 3,4-Dihydroxy-L-phenylalanine + Dihydrobiopterin + H2O (R01815, EC 1.14.16.2). Catalysed by tyrosine 3-monooxygenase: ple (103574339).
(2) 3,4-Dihydroxy-L-phenylalanine => Dopamine. 3,4-Dihydroxy-L-phenylalanine <=> Dopamine + CO2 (R02080, EC 4.1.1.28). Catalysed by aromatic-L-amino-acid/L-tryptophan decarboxylase: Ddc (103570951), 103575474, 103575498.
(3) Dopamine => L-Noradrenaline. Dopamine + 2 Ascorbate + Oxygen <=> L-Noradrenaline + 2 Monodehydroascorbate + H2O (R02535, EC 1.14.17.1). Catalysed by dopamine beta-monooxygenase: Tbh (103579714).
(4) L-Noradrenaline => L-Adrenaline. Reaction R02533. No gene is listed for this step.

Further reactions:
- 3,4-Dihydroxyphenylacetaldehyde => 3,4-Dihydroxyphenylacetate. 3,4-Dihydroxyphenylacetaldehyde + NAD+ + H2O <=> 3,4-Dihydroxyphenylacetate + NADH + H+ (R03300, EC 1.2.1.5). Catalysed by aldehyde dehydrogenase (NAD(P)+): Aldh-III (103569646).
- 3,4-Dihydroxyphenylacetaldehyde => 3,4-Dihydroxyphenylacetate. 3,4-Dihydroxyphenylacetaldehyde + NADP+ + H2O <=> 3,4-Dihydroxyphenylacetate + NADPH + H+ (R03302, EC 1.2.1.5). Catalysed by aldehyde dehydrogenase (NAD(P)+): Aldh-III.
- 5,6-Dihydroxyindole => Indole-5,6-quinone. 2 5,6-Dihydroxyindole + Oxygen <=> 2 Indole-5,6-quinone + 2 H2O (R04884, EC 1.14.18.1). Catalysed by tyrosinase: PPO.
- L-Tyrosine => Tyramine. L-Tyrosine <=> Tyramine + CO2 (R00736, EC 4.1.1.28). Catalysed by aromatic-L-amino-acid/L-tryptophan decarboxylase: Ddc, 103575474, 103575498.
- Tyramine => 4-Hydroxyphenylacetaldehyde. Tyramine + H2O + Oxygen <=> 4-Hydroxyphenylacetaldehyde + Ammonia + Hydrogen peroxide (R02382, EC 1.4.3.4). Catalysed by monoamine oxidase: 103577639.
- 4-Hydroxyphenylacetaldehyde <=> 4-Hydroxyphenylacetate. 4-Hydroxyphenylacetaldehyde + NAD+ + H2O <=> 4-Hydroxyphenylacetate + NADH + H+ (R02695, EC 1.2.1.5). Catalysed by aldehyde dehydrogenase (NAD(P)+): Aldh-III.
- 4-Hydroxyphenylacetaldehyde <=> 4-Hydroxyphenylacetate. 4-Hydroxyphenylacetaldehyde + NADP+ + H2O <=> 4-Hydroxyphenylacetate + NADPH + H+ (R02697, EC 1.2.1.5). Catalysed by aldehyde dehydrogenase (NAD(P)+): Aldh-III.
- L-Tyrosine => Dopaquinone. 3,4-Dihydroxy-L-phenylalanine + L-Tyrosine + Oxygen <=> Dopaquinone + 3,4-Dihydroxy-L-phenylalanine + H2O (R02078, EC 1.14.18.1). Catalysed by tyrosinase: PPO.
- Dopamine => 3,4-Dihydroxyphenylacetaldehyde. Dopamine + H2O + Oxygen <=> 3,4-Dihydroxyphenylacetaldehyde + Ammonia + Hydrogen peroxide (R04300, EC 1.4.3.4). Catalysed by monoamine oxidase: 103577639.
- 3-Methoxytyramine => 3-Methoxy-4-hydroxyphenylacetaldehyde. 3-Methoxytyramine + H2O + Oxygen <=> 3-Methoxy-4-hydroxyphenylacetaldehyde + Hydrogen peroxide + Ammonia (R04890, EC 1.4.3.4). Catalysed by monoamine oxidase: 103577639.
- 3-Methoxy-4-hydroxyphenylacetaldehyde => Homovanillate. 3-Methoxy-4-hydroxyphenylacetaldehyde + NAD+ + H2O <=> Homovanillate + NADH + H+ (R04888, EC 1.2.1.5). Catalysed by aldehyde dehydrogenase (NAD(P)+): Aldh-III.
- 3-Methoxy-4-hydroxyphenylacetaldehyde => Homovanillate. 3-Methoxy-4-hydroxyphenylacetaldehyde + NADP+ + H2O <=> Homovanillate + NADPH + H+ (R04889, EC 1.2.1.5). Catalysed by aldehyde dehydrogenase (NAD(P)+): Aldh-III.
- L-Noradrenaline => 3,4-Dihydroxymandelaldehyde. L-Noradrenaline + H2O + Oxygen <=> 3,4-Dihydroxymandelaldehyde + Ammonia + Hydrogen peroxide (R02532, EC 1.4.3.4). Catalysed by monoamine oxidase: 103577639.
- 3,4-Dihydroxymandelaldehyde <=> 3,4-Dihydroxymandelate. 3,4-Dihydroxymandelaldehyde + NAD+ + H2O <=> 3,4-Dihydroxymandelate + NADH + H+ (R04882, EC 1.2.1.5). Catalysed by aldehyde dehydrogenase (NAD(P)+): Aldh-III.
- 3,4-Dihydroxymandelaldehyde <=> 3,4-Dihydroxymandelate. 3,4-Dihydroxymandelaldehyde + NADP+ + H2O <=> 3,4-Dihydroxymandelate + NADPH + H+ (R04883, EC 1.2.1.5). Catalysed by aldehyde dehydrogenase (NAD(P)+): Aldh-III.
- L-Normetanephrine => 3-Methoxy-4-hydroxyphenylglycolaldehyde. L-Normetanephrine + H2O + Oxygen <=> 3-Methoxy-4-hydroxyphenylglycolaldehyde + Ammonia + Hydrogen peroxide (R04893, EC 1.4.3.4). Catalysed by monoamine oxidase: 103577639.
- 3-Methoxy-4-hydroxyphenylglycolaldehyde => 3-Methoxy-4-hydroxymandelate. 3-Methoxy-4-hydroxyphenylglycolaldehyde + NAD+ + H2O <=> 3-Methoxy-4-hydroxymandelate + NADH + H+ (R04891, EC 1.2.1.5). Catalysed by aldehyde dehydrogenase (NAD(P)+): Aldh-III.
- 3-Methoxy-4-hydroxyphenylglycolaldehyde => 3-Methoxy-4-hydroxymandelate. 3-Methoxy-4-hydroxyphenylglycolaldehyde + NADP+ + H2O <=> 3-Methoxy-4-hydroxymandelate + NADPH + H+ (R04892, EC 1.2.1.5). Catalysed by aldehyde dehydrogenase (NAD(P)+): Aldh-III.
- L-Adrenaline => 3,4-Dihydroxymandelaldehyde. L-Adrenaline + H2O + Oxygen <=> 3,4-Dihydroxymandelaldehyde + Methylamine + Hydrogen peroxide (R02919, EC 1.4.3.4). Catalysed by monoamine oxidase: 103577639.
- L-Metanephrine => 3-Methoxy-4-hydroxyphenylglycolaldehyde. L-Metanephrine + H2O + Oxygen <=> 3-Methoxy-4-hydroxyphenylglycolaldehyde + Hydrogen peroxide + Methylamine (R04894, EC 1.4.3.4). Catalysed by monoamine oxidase: 103577639.
- 3,4-Dihydroxyphenylethyleneglycol <=> 3,4-Dihydroxymandelaldehyde. 3,4-Dihydroxyphenylethyleneglycol + NAD+ <=> 3,4-Dihydroxymandelaldehyde + NADH + H+ (R04880, EC 1.1.1.1). Catalysed by S-(hydroxymethyl)glutathione dehydrogenase / alcohol dehydrogenase: Fdh (103576013).

Other genes on the map:
- 103572145: aromatic-L-amino-acid decarboxylase-like [K22329; EC 4.1.1.25]
- 103572208: tyrosine decarboxylase-like [K22329; EC 4.1.1.25]

Modules complete in this genome:
- Tyrosine degradation, tyrosine => homogentisate (M00044)
